Glycolysis in Leeuwenhoekiella polynyae

Class: Carbohydrate degradation. Proteins placed by automatic annotation (unreviewed entries).

Sub-pathway: D-glyceraldehyde 3-phosphate and glycerone phosphate from D-glucose
Step 2 of 4: glucose-6-phosphate isomerase (EC 5.3.1.9). Genes: pgi (DSM02_1743, A0A4Q0P8H9)
  alpha-D-glucose 6-phosphate = beta-D-fructose 6-phosphate [RHEA:11816]
Step 3 of 4: 6-phosphofructokinase (EC 2.7.1.11). Genes: pfkA (DSM02_581, A0A4Q0PJP0)
  beta-D-fructose 6-phosphate + ATP = beta-D-fructose 1,6-bisphosphate + ADP + H(+) [RHEA:16109]
Step 4 of 4: fructose-bisphosphate aldolase (EC 4.1.2.13). Genes: DSM02_513 (A0A4Q0PHP5)
  beta-D-fructose 1,6-bisphosphate = D-glyceraldehyde 3-phosphate + dihydroxyacetone phosphate [RHEA:14729]

Sub-pathway: D-glyceraldehyde 3-phosphate from glycerone phosphate
Step 1 of 1: triose-phosphate isomerase (EC 5.3.1.1). Genes: tpiA (DSM02_3775, A0A4Q0NTD8)
  D-glyceraldehyde 3-phosphate = dihydroxyacetone phosphate [RHEA:18585]

Sub-pathway: pyruvate from D-glyceraldehyde 3-phosphate
Step 2 of 5: phosphoglycerate kinase (EC 2.7.2.3). Genes: pgk (DSM02_418, A0A4Q0PHP6)
  (2R)-3-phosphoglycerate + ATP = (2R)-3-phospho-glyceroyl phosphate + ADP [RHEA:14801]
Step 3 of 5: phosphoglycerate mutase (2,3-diphosphoglycerate-dependent) (EC 5.4.2.11); phosphoglycerate mutase (2,3-diphosphoglycerate-independent) (EC 5.4.2.12). Genes: gpmI (DSM02_1224, A0A4Q0PEJ8)
  (2R)-2-phosphoglycerate = (2R)-3-phosphoglycerate [RHEA:15901]
Step 4 of 5: phosphopyruvate hydratase (EC 4.2.1.11). Genes: eno (DSM02_3563, A0A4Q0NTL1), eno (DSM02_890, A0A4Q0PFT9)
  (2R)-2-phosphoglycerate = phosphoenolpyruvate + H2O [RHEA:10164]
Step 5 of 5: pyruvate kinase (EC 2.7.1.40). Genes: DSM02_1654 (A0A4Q0P9L2)
  pyruvate + ATP = phosphoenolpyruvate + ADP + H(+) [RHEA:18157]
